A KEGG organism pathway
Organism: Purpureocillium takamizusanense (Eukaryotes > Fungi > Ascomycetes > Sordariomycetes)
Projected from a reference pathway through KEGG orthologs, so not all of it need apply to this organism.

Reaction sequence 1:
1) Sulfate <=> Adenylyl sulfate. ATP + Sulfate <=> Diphosphate + Adenylyl sulfate (R00529, EC 2.7.7.4). Catalysed by sulfate adenylyltransferase: MET3 (JDV02_009992).
2) Adenylyl sulfate => 3'-Phosphoadenylyl sulfate. ATP + Adenylyl sulfate <=> ADP + 3'-Phosphoadenylyl sulfate (R00509, EC 2.7.1.25). Catalysed by adenylylsulfate kinase: MET14 (JDV02_001786).
3) 3'-Phosphoadenylyl sulfate => Sulfite. Thioredoxin + 3'-Phosphoadenylyl sulfate <=> Thioredoxin disulfide + Sulfite + Adenosine 3',5'-bisphosphate (R02021, EC 1.8.4.8). Catalysed by phosphoadenosine phosphosulfate reductase: MET16 (JDV02_000493).
4) Sulfite <=> Hydrogen sulfide. Hydrogen sulfide + 3 NADP+ + 3 H2O <=> Sulfite + 3 NADPH + 3 H+ (R00858, EC 1.8.1.2). Catalysed by sulfite reductase (NADPH) flavoprotein alpha-component: MET10 (JDV02_008539); sulfite reductase (NADPH) hemoprotein beta-component: MET5 (JDV02_006508).

Further reactions:
O-Acetyl-L-serine + Hydrogen sulfide => L-Cysteine. O-Acetyl-L-serine + Hydrogen sulfide <=> L-Cysteine + Acetate (R00897, EC 2.5.1.47). Catalysed by cysteine synthase: CYS17 (JDV02_000875), cys12 (JDV02_009363); O-acetylhomoserine/O-acetylserine sulfhydrylase: MET15_1 (JDV02_006444).
Sulfate <=> Adenylyl sulfate. ADP + Sulfate <=> Orthophosphate + Adenylyl sulfate (R00530, EC 2.7.7.5). Catalysed by sulfate adenylyltransferase (ADP) / ATP adenylyltransferase: APA2 (JDV02_000562).
3'-Phosphoadenylyl sulfate => Adenylyl sulfate. 3'-Phosphoadenylyl sulfate + H2O <=> Adenylyl sulfate + Orthophosphate (R00508, EC 3.1.3.7). Catalysed by 3'(2'), 5'-bisphosphate nucleotidase: JDV02_001175, MET22 (JDV02_004505), JDV02_010309.
Sulfite => Sulfate. Sulfite + Oxygen + H2O <=> Sulfate + Hydrogen peroxide (R00533, EC 1.8.3.1). Catalysed by sulfite oxidase: JDV02_003397, JDV02_010575.
O-Succinyl-L-homoserine + Hydrogen sulfide => Succinate + L-Homocysteine. O-Succinyl-L-homoserine + Hydrogen sulfide <=> L-Homocysteine + Succinate (R01288, EC 2.5.1.48). Catalysed by cystathionine gamma-synthase: STR2 (JDV02_003679), JDV02_004643, JDV02_006299, JDV02_008047.
Hydrogen sulfide => S-Sulfanylglutathione. Hydrogen sulfide + Glutathione + Quinone <=> S-Sulfanylglutathione + Hydroquinone (R11929, EC 1.8.5.8). Catalysed by eukaryotic sulfide quinone oxidoreductase: JDV02_005550.
Thiosulfate => Sulfite. Thiosulfate + Cyanide ion <=> Sulfite + Thiocyanate (R01931, EC 2.8.1.1). Catalysed by thiosulfate/3-mercaptopyruvate sulfurtransferase: JDV02_009431.
L-Homoserine => O-Succinyl-L-homoserine. Succinyl-CoA + L-Homoserine <=> CoA + O-Succinyl-L-homoserine (R01777, EC 2.3.1.46). Catalysed by homoserine O-acetyltransferase/O-succinyltransferase: JDV02_003073.

The pathway described above: Sulfur metabolism - Purpureocillium takamizusanense
KEGG pathway ptkz00920
Class: Metabolism > Energy metabolism

Sulfur is an essential element for life and the metabolism of organic sulfur compounds plays an important role in the global sulfur cycle. Sulfur occurs in various oxidation states ranging from +6 in sulfate to -2 in sulfide (H2S). Sulfate reduction can occur in both an energy consuming assimilatory pathway and an energy producing dissimilatory pathway. The assimilatory pathway, which is found in a wide range of organisms, produces reduced sulfur compounds for the biosynthesis of S-containing amino acids and does not lead to direct excretion of sulfide. In the dissimilatory pathway, which is restricted to obligatory anaerobic bacterial and archaeal lineages, sulfate (or sulfur) is the terminal electron acceptor of the respiratory chain producing large quantities of inorganic sulfide. Both pathways start from the activation of sulfate by reaction with ATP to form adenylyl sulfate (APS). In the assimilatory pathway APS is converted to 3'-phosphoadenylyl sulfate (PAPS) and then reduced to sulfite, and sulfite is further reduced to sulfide by the assimilatory sulfite reductase. In the dissimilatory pathway APS is directly reduced to sulfite, and sulfite is further reduced to sulfide by the dissimilatory sulfite reductase. The capacity for oxidation of sulfur is quite widespread among bacteria and archaea, comprising phototrophs and chemolithoautotrophs. The SOX (sulfur-oxidation) system is a well-known sulfur oxidation pathway and is found in both photosynthetic and non-photosynthetic sulfur-oxidizing bacteria. Green sulfur bacteria and purple sulfur bacteria carry out anoxygenic photosynthesis with reduced sulfur compounds such as sulfide and elemental sulfur, as well as thiosulfate (in some species with the SOX system), as the electron donor for photoautotrophic growth. In some chemolithoautotrophic sulfur oxidizers (such as Thiobacillus denitrificans), it has been suggested that dissimilatory sulfur reduction enzymes operate in the reverse direction, forming a sulfur oxidation pathway from sulfite to APS and then to sulfate.

Modules complete in this genome:
Assimilatory sulfate reduction, sulfate => H2S (M00176)
